XMP biosynthesis via de novo pathway in Devosia geojensis

Class: Purine metabolism. Proteins placed by automatic annotation (unreviewed entries).

Sub-pathway: XMP from IMP
Step 1 of 1: IMP dehydrogenase (EC 1.1.1.205). Genes: guaB (VE25_08080, A0A0F5FTM0)
  IMP + NAD(+) + H2O = XMP + NADH + H(+) [RHEA:11708]
